Organism: Klebsiella aerogenes KCTC 2190, genome GCF_000215745.1 (Gammaproteobacteria); 15 of 15 orthologous groups of one pathway present.

- AccA, Acetyl-CoA carboxylase alpha subunit (COG0825; EC 6.4.1.2): EAE_RS11925 (WP_015368151.1, 319 aa)
- AccB, Biotin carboxyl carrier protein (COG0511): EAE_RS04765 (WP_015369456.1, 153 aa), EAE_RS17975 (WP_015366906.1, 541 aa)
- AccC, Biotin carboxylase (COG0439; EC 6.3.4.14): EAE_RS04770 (WP_015369455.1, 449 aa), EAE_RS23425 (WP_015706005.1, 414 aa)
- AccD, Acetyl-CoA carboxylase beta subunit (COG0777; EC 6.4.1.2): EAE_RS18570 (WP_015705279.1, 277 aa), EAE_RS24785 (WP_015365554.1, 304 aa)
- FabD, Malonyl CoA-acyl carrier protein transacylase (COG0331; EC 2.3.1.39): EAE_RS12910 (WP_015704582.1, 309 aa), EAE_RS16650 (WP_015367191.1, 309 aa), EAE_RS18550 (WP_015705275.1, 300 aa)
- FabH, 3-oxoacyl-[acyl-carrier-protein] synthase III (COG0332; EC 2.3.1.41;EC 2.3.1.180): EAE_RS16645 (WP_015367192.1, 317 aa)
- FabG, 3-oxoacyl-[acyl-carrier-protein] reductase (COG1028; EC 1.1.1.100): EAE_RS01335 (WP_015703218.1, 264 aa), EAE_RS01645 (WP_008806161.1, 259 aa), EAE_RS02010 (WP_015703303.1, 262 aa), EAE_RS02325 (WP_015703339.1, 253 aa), EAE_RS02420 (WP_015703348.1, 246 aa), EAE_RS02945 (WP_015703427.1, 247 aa), EAE_RS03075 (WP_015703442.1, 264 aa), EAE_RS03110 (WP_015703448.1, 249 aa), EAE_RS03420 (WP_015703478.1, 200 aa), EAE_RS05350 (WP_015703669.1, 258 aa), EAE_RS05370 (WP_015703673.1, 246 aa), EAE_RS05735 (WP_015703724.1, 243 aa), EAE_RS05945 (WP_015369251.1, 252 aa), EAE_RS12270 (WP_015704492.1, 265 aa), EAE_RS12850 (WP_015704570.1, 251 aa), EAE_RS13585 (WP_015704666.1, 258 aa), EAE_RS13775 (WP_015704697.1, 261 aa), EAE_RS13780 (WP_015704698.1, 265 aa), EAE_RS13890 (WP_015367767.1, 251 aa), EAE_RS13920 (WP_015704716.1, 247 aa), EAE_RS16655 (WP_015367190.1, 244 aa), EAE_RS17640 (WP_015705162.1, 248 aa), EAE_RS17805 (WP_015366942.1, 256 aa), EAE_RS17825 (WP_015366937.1, 256 aa), EAE_RS18395 (WP_015366824.1, 240 aa), EAE_RS18855 (WP_015705315.1, 222 aa), EAE_RS19075 (WP_015705352.1, 294 aa), EAE_RS20010 (WP_015705502.1, 254 aa), EAE_RS20145 (WP_015705525.1, 257 aa), EAE_RS21600 (WP_015366220.1, 253 aa)
- FabA, 3-hydroxymyristoyl/3-hydroxydecanoyl-[acyl carrier protein] dehydratase (COG0764; EC 4.2.1.59): EAE_RS05695 (WP_015703718.1, 117 aa), EAE_RS11900 (WP_004145858.1, 151 aa), EAE_RS12855 (WP_015704571.1, 189 aa), EAE_RS15600 (WP_015704907.1, 172 aa)
- FabI, Enoyl-[acyl-carrier-protein] reductase (COG0623; EC 1.3.1.9): EAE_RS21510 (WP_015366239.1, 262 aa)
- FabB, 3-oxoacyl-[acyl-carrier-protein] synthase (COG0304; EC 2.3.1.41): EAE_RS05725 (WP_015703723.1, 389 aa), EAE_RS05740 (WP_015703725.1, 409 aa), EAE_RS12875 (WP_015704575.1, 410 aa), EAE_RS16665 (WP_015705037.1, 413 aa), EAE_RS24820 (WP_015706178.1, 406 aa)
- PaaJ, Acetyl-CoA acetyltransferase (COG0183; EC 2.3.1.9): EAE_RS02330 (WP_015369905.1, 392 aa), EAE_RS08185 (WP_015703998.1, 387 aa), EAE_RS17840 (WP_015705191.1, 393 aa), EAE_RS18480 (WP_015705263.1, 400 aa), EAE_RS20740 (WP_015705607.1, 401 aa), EAE_RS24875 (WP_015706184.1, 436 aa)
- FadB, 3-hydroxyacyl-CoA dehydrogenase (COG1250; EC 1.1.1.35): EAE_RS08190 (WP_015703999.1, 729 aa), EAE_RS17835 (WP_015705190.1, 307 aa), EAE_RS20750 (WP_015705608.1, 473 aa), EAE_RS24870 (WP_015706183.1, 714 aa)
- CaiD, Enoyl-CoA hydratase/carnithine racemase (COG1024; EC 4.2.1.17;EC 4.2.1.149): EAE_RS08190 (WP_015703999.1, 729 aa), EAE_RS20755 (WP_015705609.1, 262 aa), EAE_RS20760 (WP_015366338.1, 255 aa), EAE_RS24870 (WP_015706183.1, 714 aa)
- CaiA, Acyl-CoA dehydrogenase (COG1960; EC 1.3.99.-): EAE_RS02400 (WP_015369891.1, 388 aa), EAE_RS09560 (WP_015704176.1, 545 aa), EAE_RS12110 (WP_015368121.1, 814 aa), EAE_RS17550 (WP_045367034.1, 364 aa)
- AcpP, Acyl carrier protein (COG0236): EAE_RS05675 (WP_015369304.1, 85 aa), EAE_RS05680 (WP_015369303.1, 83 aa), EAE_RS12860 (WP_015704572.1, 93 aa)

Pathway or system: Fatty acids biosynthesis.
